One subsystem of Psychrobacter_glaciei_S2_bc02_testmultiplegenomes (TheMEMOLab/SalmonMicrobialGenomeAtlas_SMGA), a genome-scale metabolic model of Psychrobacter glaciei: 11 reactions and 13 genes.
The model file names no subsystems; reactions are grouped by the subsystem or pathway that their identifiers have in BiGG, VMH, KEGG or MetaCyc, so a group may be only a fragment of its pathway.

reaction | equation | compartment | EC | gene rule | PMID
S malate NAD plus oxidoreductase | NAD+ + L-Malate <=> H+ + NADH + Oxaloacetate | cytosol | 1.1.1.299, 1.1.1.37 | Psychrobacter_glaciei_S2_bc02__testmultiplegenomes.RAST.CDS.1415 | -
acetyl CoA oxaloacetate C acetyltransferase thioester hydrolysing | H2O + Acetyl-CoA + Oxaloacetate => H+ + CoA + Citrate | cytosol | 2.3.3.1, 2.3.3.16, 2.3.3.3 | Psychrobacter_glaciei_S2_bc02__testmultiplegenomes.RAST.CDS.2131 | -
citrate hydro lyase cis aconitate forming | Citrate <=> H2O + Cis-Aconitate | cytosol | 4.2.1.3, 4.2.1.4 | Psychrobacter_glaciei_S2_bc02__testmultiplegenomes.RAST.CDS.1838 or (Psychrobacter_glaciei_S2_bc02__testmultiplegenomes.RAST.CDS.3072 or Psychrobacter_glaciei_S2_bc02__testmultiplegenomes.RAST.CDS.3071) | -
isocitrate hydro lyase cis aconitate forming | Isocitrate <=> H2O + Cis-Aconitate | cytosol | 4.2.1.3 | Psychrobacter_glaciei_S2_bc02__testmultiplegenomes.RAST.CDS.1838 or (Psychrobacter_glaciei_S2_bc02__testmultiplegenomes.RAST.CDS.3072 or Psychrobacter_glaciei_S2_bc02__testmultiplegenomes.RAST.CDS.3071) | -
Succinate CoA ligase ADP forming | ATP + CoA + Succinate <=> ADP + Phosphate + Succinyl-CoA | cytosol | 6.2.1.5 | Psychrobacter_glaciei_S2_bc02__testmultiplegenomes.RAST.CDS.2145 and Psychrobacter_glaciei_S2_bc02__testmultiplegenomes.RAST.CDS.2144 | -
succinyl CoA enzyme N6 dihydrolipoyllysine S succinyltransferase | Succinyl-CoA + Dihydrolipoamide <=> CoA + S-Succinyldihydrolipoamide | cytosol | 2.3.1.61 | Psychrobacter_glaciei_S2_bc02__testmultiplegenomes.RAST.CDS.2141 | -
R03316 | 3-Carboxy-1-hydroxypropyl-ThPP + Lipoamide <=> Thiamine diphosphate + S-Succinyldihydrolipoamide | cytosol | 1.2.4.2 | Psychrobacter_glaciei_S2_bc02__testmultiplegenomes.RAST.CDS.2139 or Psychrobacter_glaciei_S2_bc02__testmultiplegenomes.RAST.CDS.2140 | -
R00621 | H+ + Thiamine diphosphate + 2-Oxoglutarate => CO2 + 3-Carboxy-1-hydroxypropyl-ThPP | cytosol | 1.2.4.2 | Psychrobacter_glaciei_S2_bc02__testmultiplegenomes.RAST.CDS.2139 or Psychrobacter_glaciei_S2_bc02__testmultiplegenomes.RAST.CDS.2140 | -
S malate hydro lyase fumarate forming | L-Malate <=> H2O + Fumarate | cytosol | 4.2.1.2 | Psychrobacter_glaciei_S2_bc02__testmultiplegenomes.RAST.CDS.1230 | -
Isocitrate NADP plus oxidoreductase | NADP+ + Isocitrate <=> H+ + NADPH + Oxalatosuccinate(3-) | cytosol | 1.1.1.42 | Psychrobacter_glaciei_S2_bc02__testmultiplegenomes.RAST.CDS.2444 or Psychrobacter_glaciei_S2_bc02__testmultiplegenomes.RAST.CDS.2443 | -
oxalosuccinate carboxy lyase 2 oxoglutarate forming | H+ + Oxalatosuccinate(3-) => CO2 + 2-Oxoglutarate | cytosol | 1.1.1.42, 4.1.1.- | Psychrobacter_glaciei_S2_bc02__testmultiplegenomes.RAST.CDS.2444 or Psychrobacter_glaciei_S2_bc02__testmultiplegenomes.RAST.CDS.2443 | -

Genes: Psychrobacter_glaciei_S2_bc02__testmultiplegenomes.RAST.CDS.2444, Psychrobacter_glaciei_S2_bc02__testmultiplegenomes.RAST.CDS.2443, Psychrobacter_glaciei_S2_bc02__testmultiplegenomes.RAST.CDS.1415, Psychrobacter_glaciei_S2_bc02__testmultiplegenomes.RAST.CDS.2131, Psychrobacter_glaciei_S2_bc02__testmultiplegenomes.RAST.CDS.2145, Psychrobacter_glaciei_S2_bc02__testmultiplegenomes.RAST.CDS.2144, Psychrobacter_glaciei_S2_bc02__testmultiplegenomes.RAST.CDS.2139, Psychrobacter_glaciei_S2_bc02__testmultiplegenomes.RAST.CDS.2140, Psychrobacter_glaciei_S2_bc02__testmultiplegenomes.RAST.CDS.1230, Psychrobacter_glaciei_S2_bc02__testmultiplegenomes.RAST.CDS.1838, Psychrobacter_glaciei_S2_bc02__testmultiplegenomes.RAST.CDS.3072, Psychrobacter_glaciei_S2_bc02__testmultiplegenomes.RAST.CDS.3071, Psychrobacter_glaciei_S2_bc02__testmultiplegenomes.RAST.CDS.2141

Subsystem: Citrate cycle (TCA cycle)